A KEGG organism pathway
Organism: Ruminococcus gauvreauii (Prokaryotes > Bacteria > Clostridia > Ruminococcus)
Projected from a reference pathway through KEGG orthologs, so not all of it need apply to this organism.

## Interactions and regulation (reference wiring, genes placed by orthology)
- Key: -> activation, -| inhibition, => induced expression, =| repressed expression, --- binding, -+- dissociation, ..> indirect effect, -/- lost interaction, ... state change.
- beta-Lactam antibiotics -| NQ502_04380 [acrB]
- beta-Lactam antibiotics -> NQ502_12845 [oppF] (indirect effect)
- beta-Lactam antibiotics -> NQ502_04385 [blaR1]/NQ502_07665 [blaR1]/NQ502_14175 [blaR1]
- NQ502_04385 [blaR1]/NQ502_07665 [blaR1]/NQ502_14175 [blaR1] -| NQ502_04390 [blaI]/NQ502_07670 [blaI]/NQ502_14170 [blaI]

## Genes
- NQ502_12845: ATP-binding cassette domain-containing protein [K10823]
- NQ502_04385: M56 family metallopeptidase [K02172]
- NQ502_07665: M56 family metallopeptidase [K02172]
- NQ502_14175: hypothetical protein [K02172]
- NQ502_04390: BlaI/MecI/CopY family transcriptional regulator [K02171]
- NQ502_07670: BlaI/MecI/CopY family transcriptional regulator [K02171]
- NQ502_14170: BlaI/MecI/CopY family transcriptional regulator [K02171]
- NQ502_04380: efflux RND transporter permease subunit [K18138]

The pathway described above: beta-Lactam resistance - Ruminococcus gauvreauii
KEGG pathway rgv01501
Class: Human Diseases > Drug resistance: antimicrobial
